Protein biosynthesis > organelle machinery > plastidial ribosome > large ribosomal subunit proteome > component psRPL19
Oryza brachyantha, MapMan bin assignment (PLAZA 5.0)

Identifier: 17.7.2.1.17
Parent bin: Protein biosynthesis > organelle machinery > plastidial ribosome > large ribosomal subunit proteome

Genes assigned to this bin (1):
- LOC102704494 (50S ribosomal protein L19-1, chloroplastic)
